Organism: Aspergillus piperis CBS 112811. Proteins placed by automatic annotation (unreviewed entries).

Member: deoxyhypusine monooxygenase (EC 1.14.99.29). Genes: LIA1 (BO85DRAFT_444833, A0A8G1RCZ8)
  [eIF5A protein]-deoxyhypusine + AH2 + O2 = [eIF5A protein]-hypusine + A + H2O [RHEA:14101]

Pathway: eIF5A hypusination (protein modification) in Aspergillus piperis CBS 112811.
